Pyridoxine 5'-phosphate biosynthesis in Sulfurimonas paralvinellae

Class: Cofactor biosynthesis. Proteins placed by automatic annotation (unreviewed entries).

Sub-pathway: pyridoxine 5'-phosphate from D-erythrose 4-phosphate
Step 4 of 5: 4-hydroxythreonine-4-phosphate dehydrogenase (EC 1.1.1.262). Genes: pdxA (FM071_04050, A0A7M1B6Z2)
  4-(phosphooxy)-L-threonine + NAD(+) = 3-amino-2-oxopropyl phosphate + CO2 + NADH [RHEA:32275]
Step 5 of 5: pyridoxine 5'-phosphate synthase (EC 2.6.99.2). Genes: pdxJ (FM071_04055, A0A7M1B9K8)
  3-amino-2-oxopropyl phosphate + 1-deoxy-D-xylulose 5-phosphate = pyridoxine 5'-phosphate + phosphate + 2 H2O + H(+) [RHEA:15265]
